L-arginine biosynthesis in Microlunatus phosphovorus NM-1

Class: Amino-acid biosynthesis. Proteins placed by automatic annotation (unreviewed entries).

Sub-pathway: N(2)-acetyl-L-ornithine from L-glutamate
Step 1 of 4: amino-acid N-acetyltransferase (EC 2.3.1.1); glutamate N-acetyltransferase (EC 2.3.1.35). Genes: argJ (MLP_17220, F5XS55)
  L-glutamate + acetyl-CoA = N-acetyl-L-glutamate + CoA + H(+) [RHEA:24292]
  N(2)-acetyl-L-ornithine + L-glutamate = N-acetyl-L-glutamate + L-ornithine [RHEA:15349]
Step 2 of 4: acetylglutamate kinase (EC 2.7.2.8). Genes: argB (MLP_17230, F5XS56)
  N-acetyl-L-glutamate + ATP = N-acetyl-L-glutamyl 5-phosphate + ADP [RHEA:14629]
Step 3 of 4: N-acetyl-gamma-glutamyl-phosphate reductase (EC 1.2.1.38). Genes: argC (MLP_17200, F5XS53)
  N-acetyl-L-glutamate 5-semialdehyde + phosphate + NADP(+) = N-acetyl-L-glutamyl 5-phosphate + NADPH + H(+) [RHEA:21588]
Step 4 of 4: acetylornithine transaminase (EC 2.6.1.11). Genes: argD (MLP_17240, F5XS57)
  N(2)-acetyl-L-ornithine + 2-oxoglutarate = N-acetyl-L-glutamate 5-semialdehyde + L-glutamate [RHEA:18049]

Sub-pathway: carbamoyl phosphate from bicarbonate
Step 1 of 1: carbamoyl-phosphate synthase (glutamine-hydrolyzing) (EC 6.3.5.5). Genes: carA (MLP_26390, F5XH21)
  hydrogencarbonate + L-glutamine + 2 ATP + H2O = carbamoyl phosphate + L-glutamate + 2 ADP + phosphate + 2 H(+) [RHEA:18633]
  L-glutamine + H2O = L-glutamate + NH4(+) [RHEA:15889]
Step 1 of 1: carbamoyl-phosphate synthase (glutamine-hydrolyzing) (EC 6.3.5.5); carbamoyl-phosphate synthase (ammonia) (EC 6.3.4.16). Genes: carB (MLP_26380, F5XH20)
  hydrogencarbonate + L-glutamine + 2 ATP + H2O = carbamoyl phosphate + L-glutamate + 2 ADP + phosphate + 2 H(+) [RHEA:18633]
  hydrogencarbonate + NH4(+) + 2 ATP = carbamoyl phosphate + 2 ADP + phosphate + 2 H(+) [RHEA:18029]

Sub-pathway: L-arginine from L-ornithine and carbamoyl phosphate
Step 2 of 3: argininosuccinate synthase (EC 6.3.4.5). Genes: argG (MLP_47280, F5XF04)
  L-citrulline + L-aspartate + ATP = 2-(N(omega)-L-arginino)succinate + AMP + diphosphate + H(+) [RHEA:10932]
Step 3 of 3: argininosuccinate lyase (EC 4.3.2.1). Genes: argH (MLP_17270, F5XS60)
  2-(N(omega)-L-arginino)succinate = fumarate + L-arginine [RHEA:24020]

Not placed at a step:
Other members. Genes: argR (MLP_17260, F5XS59)
